A KEGG organism pathway
Organism: Aegicerorhabdus qinzhovensis (Prokaryotes > Bacteria > other Gammaproteobacteria > Aegicerorhabdus)
Projected from a reference pathway through KEGG orthologs, so not all of it need apply to this organism.
Only part of this genome's gene assignments is listed here.

## Reaction sequence 1
(1) L-Proline => (S)-1-Pyrroline-5-carboxylate. L-Proline + Quinone <=> (S)-1-Pyrroline-5-carboxylate + Hydroquinone (R01253, EC 1.5.5.2). Catalysed by RHH-type transcriptional regulator, proline utilization regulon repressor / proline dehydrogenase / delta 1-pyrroline-5-carboxylate dehydrogenase: putA (WDB71_12380).
(2) (S)-1-Pyrroline-5-carboxylate <=> L-Glutamate 5-semialdehyde. L-Glutamate 5-semialdehyde <=> (S)-1-Pyrroline-5-carboxylate + H2O (R03314). Non-enzymatic.
(3) L-Glutamate 5-semialdehyde => L-Glutamate. L-Glutamate 5-semialdehyde + NADP+ + H2O <=> L-Glutamate + NADPH + H+ (R13148, EC 1.2.1.88). Catalysed by RHH-type transcriptional regulator, proline utilization regulon repressor / proline dehydrogenase / delta 1-pyrroline-5-carboxylate dehydrogenase: putA.

## Further reactions
* L-Arginine => N2-Succinyl-L-arginine. Succinyl-CoA + L-Arginine <=> CoA + N2-Succinyl-L-arginine (R00832, EC 2.3.1.109). Catalysed by arginine N-succinyltransferase: astA (WDB71_14040).
* L-Glutamate 5-semialdehyde => L-Glutamate. L-Glutamate 5-semialdehyde + NAD+ + H2O <=> L-Glutamate + NADH + H+ (R00245, EC 1.2.1.88). Catalysed by RHH-type transcriptional regulator, proline utilization regulon repressor / proline dehydrogenase / delta 1-pyrroline-5-carboxylate dehydrogenase: putA.
* (S)-1-Pyrroline-5-carboxylate => L-Glutamate. (S)-1-Pyrroline-5-carboxylate + NAD+ + 2 H2O <=> L-Glutamate + NADH + H+ (R00707, EC 1.2.1.88). Catalysed by RHH-type transcriptional regulator, proline utilization regulon repressor / proline dehydrogenase / delta 1-pyrroline-5-carboxylate dehydrogenase: putA.
* L-4-Hydroxyglutamate semialdehyde => L-erythro-4-Hydroxyglutamate. L-erythro-4-Hydroxyglutamate + NADH + H+ <=> L-4-Hydroxyglutamate semialdehyde + NAD+ + H2O (R05051, EC 1.2.1.88). Catalysed by RHH-type transcriptional regulator, proline utilization regulon repressor / proline dehydrogenase / delta 1-pyrroline-5-carboxylate dehydrogenase: putA.
* L-1-Pyrroline-3-hydroxy-5-carboxylate => L-erythro-4-Hydroxyglutamate. L-1-Pyrroline-3-hydroxy-5-carboxylate + NAD+ + 2 H2O <=> L-erythro-4-Hydroxyglutamate + NADH + H+ (R04444, EC 1.2.1.88). Catalysed by RHH-type transcriptional regulator, proline utilization regulon repressor / proline dehydrogenase / delta 1-pyrroline-5-carboxylate dehydrogenase: putA.
* L-1-Pyrroline-3-hydroxy-5-carboxylate => L-erythro-4-Hydroxyglutamate. L-1-Pyrroline-3-hydroxy-5-carboxylate + NADP+ + 2 H2O <=> L-erythro-4-Hydroxyglutamate + NADPH + H+ (R04445, EC 1.2.1.88). Catalysed by RHH-type transcriptional regulator, proline utilization regulon repressor / proline dehydrogenase / delta 1-pyrroline-5-carboxylate dehydrogenase: putA.

This pathway is Arginine and proline metabolism - Aegicerorhabdus qinzhovensis.
KEGG pathway aqn00330
Class: Metabolism > Amino acid metabolism

## Modules complete in this genome
* Proline degradation, proline => glutamate (M00970)
